Pathway: Hormone signaling - Lepidochelys kempii (Atlantic ridley)
KEGG pathway lkp04081
Organism: Lepidochelys kempii (Atlantic ridley) (Eukaryotes > Animals > Reptiles > Testudines)
Genes are placed on KEGG's reference pathway by orthology. The organism may not use every step.
Only part of this genome's gene assignments is listed here.
Class: Environmental Information Processing > Signaling molecules and interaction

## Interactions and regulation (reference wiring, genes placed by orthology)
- Key: -> activation, -| inhibition, => induced expression, =| repressed expression, --- binding, -+- dissociation, ..> indirect effect, -/- lost interaction, ... state change.
- TRH -> TRHR/140896409 [TRHR]
- TRHR/140896409 [TRHR] -> GNA11 group (GNA11, GNB1, GNB5, GNG2, GNG3, GNG4, GNG5, GNG7, GNG10, GNG12, GNGT2, 140911645 [GNAQ], 140900915 [GNG12])
- GNA11 group -> PLCB4 group (PLCB4, PLCB1, PLCB2, PLCB3)
- SST -> SSTR2 group (SSTR2, SSTR3, SSTR4, SSTR5)
- SSTR2 group -> GNAI3 group (GNAI3, GNAI1, GNAI2, GNB1, GNB5, GNG2, GNG3, GNG4, GNG5, GNG7, GNG10, GNG12, GNGT2, 140900915 [GNG12])
- GNAI3 group -| ADCY1 group (ADCY1, ADCY2, ADCY3, ADCY4, ADCY5, ADCY6, ADCY7, ADCY8, ADCY9)
- ADCY1 group -> 3',5'-Cyclic AMP
- 3',5'-Cyclic AMP -> 140900691 [PKA]/140900709 [PKA]
- GNRH1/140910874 [GNRH] -> 140902510 [GNRHR]
- 140902510 [GNRHR] -> GNA11 group; GNAS group (GNAS, GNB1, GNB5, GNG2, GNG3, GNG4, GNG5, GNG7, GNG10, GNG12, GNGT2, 140900915 [GNG12])
- GNAS group -> ADCY1 group
- CRH/140897149 [CRH] -> CRHR2/140903899 [CRHR1]
- CRHR2/140903899 [CRHR1] -> GNA11 group; GNAI3 group; GNAS group
- GHRHR -> GNAS group
- NPPC -> NPR2/140911971 [NPR2]
- NPR2/140911971 [NPR2] -> 3',5'-Cyclic GMP
- 3',5'-Cyclic GMP -> PRKG1/140908411 [PRKG2]
- L-Noradrenaline/L-Adrenaline -> ADRA1A/ADRA1B/ADRA1D; ADRA2A group (ADRA2A, ADRA2B, ADRA2C, 140916465 [ADRA2A]); ADRB1/ADRB2
- ADRB1/ADRB2 -> GNAS group; GNAI3 group
- ADRA2A group -> GNAI3 group
- ADRA1A/ADRA1B/ADRA1D -> GNA11 group
- HCRTR2 -> GNA11 group; GNAS group
- AGT -> AGTR1; AGTR2
- AGTR2 -> GNAI3 group
- GNAI3 group -> NOS1
- AGTR1 -> GNA11 group
- HAMP -| SLC40A1
- Dopamine -> DRD1/DRD5/140903520 [DRD5]; DRD2/DRD3/DRD4; the complex of DRD1 + DRD2
- DRD2/DRD3/DRD4 -> GNAI3 group
- DRD1/DRD5/140903520 [DRD5] -> GNAS group
- DRD1 -> GNA11 group
- DRD1 --- DRD2
- 140910044 [OXT] -> OXTR
- OXTR -> GNA11 group
- 140910045 [AVP] -> AVPR1A/AVPR1B; 140906832 [AVPR2]
- 140906832 [AVPR2] -> GNA11 group
- AVPR1A/AVPR1B -> GNAS group
- MCHR1/MCHR2/140897625 [MCHR1] -> GNA11 group; GNAI3 group
- IGF1/IGF2 -> IGF1R
- IGF1R -> IRS1/IRS2/IRS4
- IRS1/IRS2/IRS4 -> PIK3CD group (PIK3CD, PIK3CA, PIK3CB, PIK3R2, PIK3R1, PIK3R3)
- INS -> INSR
- INSR -> IRS1/IRS2/IRS4
- GCG -> GCGR/140918433 [GCGR]
- GCGR/140918433 [GCGR] -> GNAS group; GNA11 group
- PDYN -> OPRD1/OPRK1/OPRM1
- OPRD1/OPRK1/OPRM1 -> GNA11 group; GNAI3 group
- 140903846 [GH] -> GHR
- GHR -> JAK2
- JAK2 -> 140904002 [STAT5B]
- beta-Endorphin -> OPRD1/OPRK1/OPRM1
- GHSR/140916822 [GHSR] -> GNAS group; GNA11 group
- FSHB/CGA -> 140908333 [FSHR]
- 140908333 [FSHR] -> GNAS group
- 3',5'-Cyclic AMP -> RAPGEF3/RAPGEF4
- alpha-Melanotropin/beta-Melanotropin/gamma-Melanotropin -> MC2R/MC3R/MC4R
- MC2R/MC3R/MC4R -> GNAS group; GNAI3 group; GNA11 group
- Corticotropin -> MC2R/MC3R/MC4R
- GUCA2B/GUCA2A -> GUCY2C
- GUCY2C -> 3',5'-Cyclic GMP
- CCK -> CCKAR
- CCKAR -> GNA11 group; GNA13 group (GNA13, GNB1, GNB5, GNG2, GNG3, GNG4, GNG5, GNG7, GNG10, GNG12, GNGT2, 140900915 [GNG12])
- GNA13 group -> RHOA/140901942 [RHOA]
- PRL/140906816 [PRL] -> PRLR
- PRLR -> JAK2
- JAK2 -> STAT3/140904002 [STAT5B]
- Triiodothyronine -> THRB
- Triiodothyronine -> ITGAV/ITGB3
- ITGAV/ITGB3 -> PLCB4 group; SRC
- Thyroxine -> ITGAV/ITGB3
- MLN -> MLNR
- AMH -> AMHR2
- AMHR2 -> SMAD1/SMAD5/SMAD9
- AMHR2 --- ACVR1/BMPR1A/BMPR1B
- SMAD1/SMAD5/SMAD9 -> SMAD4
- Estradiol-17beta -> ESR1/ESR2
- ESR1/ESR2 -> SRC
- SRC -> PIK3CD group
- PTH1R/140903751 [PTH1R] -> GNA11 group; GNAS group
- 140916906 [ADIPOQ] -> ADIPOR2/ADIPOR1/140902327 [ADIPOR]
- ADIPOR2/ADIPOR1/140902327 [ADIPOR] -> APPL1
- APPL1 -> STK11
- LEP -> LEPR
- LEPR -> JAK2
- THPO -> MPL
- MPL -> JAK2

## Genes
- PIK3CD (140900047): phosphatidylinositol-4,5-bisphosphate 3-kinase catalytic subunit alpha/beta/delta [K00922; EC 2.7.1.153]
- PIK3CA (140917147): phosphatidylinositol-4,5-bisphosphate 3-kinase catalytic subunit alpha/beta/delta [K00922; EC 2.7.1.153]
- PIK3CB (140917363): phosphatidylinositol-4,5-bisphosphate 3-kinase catalytic subunit alpha/beta/delta [K00922; EC 2.7.1.153]
- DIO1 (140916259): type I thyroxine 5'-deiodinase [K01562; EC 1.21.99.4]
- PIK3R2 (140903369): phosphoinositide-3-kinase regulatory subunit alpha/beta/delta [K02649]
- PIK3R1 (140911319): phosphoinositide-3-kinase regulatory subunit alpha/beta/delta [K02649]
- PIK3R3 (140916337): phosphoinositide-3-kinase regulatory subunit alpha/beta/delta [K02649]
- ADRA1A (140903552): adrenergic receptor alpha-1A [K04135]
- ADRA1B (140916509): adrenergic receptor alpha-1B [K04136]
- ADRA1D (140910867): adrenergic receptor alpha-1D [K04137]
- ADRA2A (140915034): adrenergic receptor alpha-2A [K04138]
- 140916465: adrenergic receptor alpha-2A [K04138]
- ADRA2B (140903484): adrenergic receptor alpha-2B [K04139]
- ADRA2C (140910032): adrenergic receptor alpha-2C [K04140]
- ADRB1 (140915023): adrenergic receptor beta-1 [K04141]
- ADRB2 (140915701): adrenergic receptor beta-2 [K04142]
- DRD1 (140915681): dopamine receptor D1 [K04144]
- DRD2 (140901679): dopamine receptor D2 [K04145]
- DRD3 (140896827): dopamine receptor D3 [K04146]
- DRD4 (140913818): dopamine receptor D4 [K04147]
- AGTR1 (140916886): angiotensin II receptor type 1 [K04166]
- AGTR2 (140916967): angiotensin II receptor type 2 [K04167]
- CCKAR (140910015): cholecystokinin A receptor [K04194]
- MC2R (140905939): melanocortin 2 receptor [K04200]
- MC3R (140896902): melanocortin 3 receptor [K04201]
- MC4R (140905965): melanocortin 4 receptor [K04202]
- OPRD1 (140900356): delta-type opioid receptor [K04213]
- OPRK1 (140905914): kappa-type opioid receptor [K04214]
- OPRM1 (140908274): mu-type opioid receptor [K04215]
- SSTR2 (140897565): somatostatin receptor 2 [K04218]
- SSTR3 (140903779): somatostatin receptor 3 [K04219]
- SSTR4 (140909723): somatostatin receptor 4 [K04220]
- SSTR5 (140917852): somatostatin receptor 5 [K04221]
- AVPR1A (140905162): arginine vasopressin receptor 1A [K04226]
- AVPR1B (140901320): arginine vasopressin receptor 1B [K04227]
- 140906832: arginine vasopressin receptor 2 [K04228]
- OXTR (140914112): oxytocin receptor [K04229]
- HCRTR2 (140908156): hypocretin (orexin) receptor 2 [K04239]
- 140908333: follicle stimulating hormone receptor [K04247]
- 140902510: gonadotropin-releasing hormone II receptor-like [K04280]
- 140896409: thyrotropin-releasing hormone receptor [K04282]
- TRHR (140905857): thyrotropin-releasing hormone receptor [K04282]
- 140916822: growth hormone secretagogue receptor [K04284]
- GHSR (140917166): growth hormone secretagogue receptor [K04284]
- 140897625: melanin-concentrating hormone receptor 1 [K04320]
- MCHR1 (140908841): melanin-concentrating hormone receptor 1 [K04320]
- 140900691: cAMP-dependent protein kinase catalytic subunit alpha-like [K04345; EC 2.7.11.11]
- 140900709: cAMP-dependent protein kinase catalytic subunit alpha [K04345; EC 2.7.11.11]
- 140900915: guanine nucleotide-binding protein G(I)/G(S)/G(O) subunit gamma-12 [K04347]
- GNG12 (140916180): guanine nucleotide-binding protein G(I)/G(S)/G(O) subunit gamma-12 [K04347]
- RAPGEF4 (140895648): Rap guanine nucleotide exchange factor 4 [K04351]
- JAK2 (140911708): Janus kinase 2 [K04447; EC 2.7.10.2]
- SMAD4 (140911144): mothers against decapentaplegic homolog 4 [K04501]
- 140901942: Ras homolog gene family, member A [K04513]
- RHOA (140914579): Ras homolog gene family, member A [K04513]
- INS (140913822): insulin [K04526]
- INSR (140903079): insulin receptor [K04527; EC 2.7.10.1]
- GNB1 (140900140): guanine nucleotide-binding protein G(I)/G(S)/G(T) subunit beta-1 [K04536]
- GNB5 (140894930): guanine nucleotide-binding protein subunit beta-5 [K04539]
- GNG3 (140914417): guanine nucleotide-binding protein G(I)/G(S)/G(O) subunit gamma-3 [K04540]
- GNG4 (140909266): guanine nucleotide-binding protein G(I)/G(S)/G(O) subunit gamma-4 [K04541]
- GNG5 (140916130): guanine nucleotide-binding protein G(I)/G(S)/G(O) subunit gamma-5 [K04542]
- GNG7 (140903300): guanine nucleotide-binding protein G(I)/G(S)/G(O) subunit gamma-7 [K04543]
- GNG10 (140911794): guanine nucleotide-binding protein G(I)/G(S)/G(O) subunit gamma-10 [K04545]
- GNGT2 (140903919): guanine nucleotide-binding protein G(I)/G(S)/G(O) subunit gamma-T2 [K04549]
- 140903899: corticotropin releasing hormone receptor 1 [K04578]
- CRHR2 (140907847): corticotropin releasing hormone receptor 2 [K04579]
- GCGR (140897659): glucagon receptor [K04583]
- 140918433: glucagon receptor [K04583]
- GHRHR (140906187): growth hormone releasing hormone receptor [K04584]
- 140903751: parathyroid hormone receptor 1 [K04585]
- PTH1R (140907877): parathyroid hormone receptor 1 [K04585]
- GNAI3 (140901438): guanine nucleotide-binding protein G(i) subunit alpha [K04630]
- GNAI1 (140905381): guanine nucleotide-binding protein G(i) subunit alpha [K04630]
- GNAI2 (140914554): guanine nucleotide-binding protein G(i) subunit alpha [K04630]
- GNAS (140896985): guanine nucleotide-binding protein G(s) subunit alpha [K04632]
- 140911645: guanine nucleotide-binding protein G(q) subunit alpha [K04634]
- GNA11 (140903378): guanine nucleotide-binding protein subunit alpha-11 [K04635]
- GNA13 (140897654): guanine nucleotide-binding protein subunit alpha-13 [K04639]
- AMH (140903253): anti-mullerian hormone [K04665]
- AMHR2 (140900771): anti-mullerian hormone receptor type-2 [K04672; EC 2.7.11.30]
- BMPR1A (140914756): bone morphogenetic protein receptor type-1A [K04673; EC 2.7.11.30]
- ACVR1 (140895556): activin receptor type-1 isoform X1 [K04675; EC 2.7.11.30]
- SMAD1 (140910432): mothers against decapentaplegic homolog 1 [K04676]
- STAT3 (140904041): signal transducer and activator of transcription 3 [K04692]
- MCHR2 (140908882): melanin-concentrating hormone receptor 2 [K05054]
- LEPR (140916586): leptin receptor [K05062]
- GHR (140911241): growth hormone receptor [K05080]
- PRLR (140911202): prolactin receptor [K05081]
- MPL (140916393): thrombopoietin receptor [K05082]
- IGF1R (140895067): insulin-like growth factor 1 receptor [K05087; EC 2.7.10.1]
- CCK (140906015): cholecystokinin [K05226]
- POMC (140908097): proopiomelanocortin [K05228]
- SST (140916847): somatostatin [K05237]
- 140910045: arginine vasopressin [K05242]
- 140910044: oxytocin-neurophysin 1 [K05243]
- FSHB (140913840): follitropin subunit beta [K05250]
- TSHB (140901450): thyrotropin subunit beta [K05251]
- GNRH1 (140903667): gonadotropin-releasing hormone [K05252]
- 140910874: gonadotropin-releasing hormone [K05252]
- TRH (140915239): thyrotropin-releasing hormone [K05253]
- 140897149: corticotropin-releasing hormone [K05256]
- CRH (140906660): corticotropin-releasing hormone [K05256]
- GIP (140903752): gastric inhibitory polypeptide [K05258]
- GCG (140895585): glucagon [K05259]
- VIP (140908272): vasoactive intestinal peptide [K05264]
- MLN (140901370): motilin [K05265]
- MLNR (140911260): motilin receptor [K05266]
- PRLH (140895330): prolactin-releasing peptide [K05269]
- LEP (140907112): leptin [K05424]
- 140903846: growth hormone [K05438]
- 140906816: prolactin [K05439]
- PRL (140906935): prolactin [K05439]
- IGF1 (140902894): insulin-like growth factor 1 [K05459]
- SRC (140897277): tyrosine-protein kinase Src [K05704; EC 2.7.10.2]
- 140903520: dopamine receptor D5 [K05840]
- DRD5 (140910022): dopamine receptor D5 [K05840]
- PLCB4 (140909702): phosphatidylinositol phospholipase C, beta [K05858; EC 3.1.4.11]
- PLCB1 (140909704): phosphatidylinositol phospholipase C, beta [K05858; EC 3.1.4.11]
- PLCB2 (140913090): phosphatidylinositol phospholipase C, beta [K05858; EC 3.1.4.11]
- PLCB3 (140914291): phosphatidylinositol phospholipase C, beta [K05858; EC 3.1.4.11]
- ITGAV (140895720): integrin alpha V [K06487]
- ITGB3 (140903777): integrin beta 3 [K06493]
- THPO (140916858): thrombopoietin [K06854]
- IRS2 (140913350): insulin receptor substrate 2 [K07187]
- IRS4 (140917754): insulin receptor substrate 2 [K07187]
- 140916906: adiponectin [K07296]
- ADIPOR2 (140901417): adiponectin receptor [K07297]
- ADIPOR1 (140901428): adiponectin receptor [K07297]
- 140902327: adiponectin receptor [K07297]
- STK11 (140903261): serine/threonine-protein kinase 11 [K07298; EC 2.7.11.1]
- PRKG1 (140914860): cGMP-dependent protein kinase 1 [K07376; EC 2.7.11.12]
- GNG2 (140913530): guanine nucleotide-binding protein G(I)/G(S)/G(O) subunit gamma-2 [K07826]
- RAPGEF3 (140900766): Rap guanine nucleotide exchange factor 3 [K08014]
- ADCY1 (140907253): adenylate cyclase 1 [K08041; EC 4.6.1.1]
- ADCY2 (140907131): adenylate cyclase 2 [K08042; EC 4.6.1.1]
- ADCY3 (140908457): adenylate cyclase 3 [K08043; EC 4.6.1.1]
- ADCY4 (140896648): adenylate cyclase 4 [K08044; EC 4.6.1.1]
- ADCY5 (140895448): adenylate cyclase 5 [K08045; EC 4.6.1.1]
- ADCY6 (140900682): adenylate cyclase 6 [K08046; EC 4.6.1.1]
- ADCY7 (140896225): adenylate cyclase 7 [K08047; EC 4.6.1.1]
- ADCY8 (140906353): adenylate cyclase 8 [K08048; EC 4.6.1.1]
- ADCY9 (140918424): adenylate cyclase 9 [K08049; EC 4.6.1.1]
- 140908284: MFS transporter, MCT family, solute carrier family 16 (monocarboxylic acid transporters), member 10 [K08187]
- SLC16A10 (140908937): MFS transporter, MCT family, solute carrier family 16 (monocarboxylic acid transporters), member 10 [K08187]
- THRB (140907454): thyroid hormone receptor beta [K08362]
- CGA (140908180): glycoprotein hormones alpha chain [K08522]
- ESR1 (140909125): estrogen receptor alpha [K08550]
- ESR2 (140913446): estrogen receptor beta [K08551]
- APPL1 (140914203): DCC-interacting protein 13 alpha [K08733]
- 140900805: solute carrier organic anion transporter family, member 1C [K08747]
- SLCO1C1 (140906219): solute carrier organic anion transporter family, member 1C [K08747]
- AGT (140908292): angiotensinogen [K09821]
- 140904002: signal transducer and activator of transcription 5B-like isoform X1 [K11224]
- GUCY2C (140904924): heat-stable enterotoxin receptor [K12320; EC 4.6.1.2]
- NPR2 (140911050): atrial natriuretic peptide receptor 2 [K12324; EC 4.6.1.2]
- 140911971: atrial natriuretic peptide receptor 2 [K12324; EC 4.6.1.2]
- NPPC (140917089): natriuretic peptide C [K12336]
- NOS1 (140898502): nitric-oxide synthase, brain [K13240; EC 1.14.13.39]
- BMPR1B (140910241): bone morphogenetic protein receptor type-1B [K13578; EC 2.7.11.30]
- IGF2 (140912599): insulin-like growth factor 2 [K13769]
- SLC40A1 (140895734): solute carrier family 40 (iron-regulated transporter), member 1 [K14685]
- HEPHL1 (140909014): hephaestin [K14735; EC 1.16.3.1]
- HEPH (140917692): hephaestin [K14735; EC 1.16.3.1]
- PDYN (140896880): proenkephalin B (prodynorphin) [K15840]
- IRS1 (140917331): insulin receptor substrate 1 [K16172]
- SMAD5 (140915600): mothers against decapentaplegic homolog 5 [K16790]
- SMAD9 (140910645): mothers against decapentaplegic homolog 9 [K16791]
- 140908411: cGMP-dependent protein kinase 2 [K19477; EC 2.7.11.12]
- HAMP (140902468): hepcidin [K23106]
- GUCA2B (140900081): guanylate cyclase activator 2 [K25556]
- GUCA2A (140900154): guanylate cyclase activator 2 [K25556]
